A KEGG organism pathway
Organism: Virgibacillus salidurans (Prokaryotes > Bacteria > Bacilli > Virgibacillus)
Genes are placed on KEGG's reference pathway by orthology. The organism may not use every step.

Reaction sequence 1:
Step 1: Acetyl-CoA <=> Acetyl phosphate. Acetyl-CoA + Orthophosphate <=> CoA + Acetyl phosphate (R00230, EC 2.3.1.8). Catalysed by phosphate acetyltransferase: pta (KFZ58_16910).
Step 2: Acetyl phosphate <=> Acetate. ATP + Acetate <=> ADP + Acetyl phosphate (R00315, EC 2.7.2.1). Catalysed by acetate kinase: KFZ58_11640.

Reaction sequence 2 (genes listed for only part of it):
Step 1: Acetyl-CoA => Pyruvate. Reaction R01196 or R10866. No gene is listed for this step.
Step 2: Pyruvate => Phosphoenolpyruvate. Reaction R00199 or R00206. No gene is listed for this step.
Step 3: Phosphoenolpyruvate => Oxaloacetate. Reaction R00345. No gene is listed for this step.
* Alternative to steps 2-3: Pyruvate => Oxaloacetate. ATP + Pyruvate + HCO3- <=> ADP + Orthophosphate + Oxaloacetate (R00344, EC 6.4.1.1). Catalysed by pyruvate carboxylase: pyc (KFZ58_08205).
Step 4: Oxaloacetate => (S)-Malate. (S)-Malate + NAD+ <=> Oxaloacetate + NADH + H+ (R00342, EC 1.1.1.37). Catalysed by malate dehydrogenase: mdh (KFZ58_11480).
Step 5: (S)-Malate <=> Fumarate. (S)-Malate <=> Fumarate + H2O (R01082, EC 4.2.1.2). Catalysed by fumarate hydratase, class II: fumC (KFZ58_06700).
Step 6: Fumarate <=> Succinate. Quinone + Succinate <=> Hydroquinone + Fumarate (R02164, EC 1.3.5.1). Catalysed by succinate dehydrogenase flavoprotein subunit: sdhA (KFZ58_11250); succinate dehydrogenase iron-sulfur subunit: sdhB (KFZ58_11245); succinate dehydrogenase cytochrome b subunit: KFZ58_11255.
Step 7: Succinate => Succinyl-CoA. ATP + Succinate + CoA <=> ADP + Orthophosphate + Succinyl-CoA (R00405, EC 6.2.1.5). Catalysed by succinyl-CoA synthetase alpha subunit: sucD (KFZ58_08770); succinyl-CoA synthetase beta subunit: sucC (KFZ58_08765).
Step 8: Succinyl-CoA => 2-Oxoglutarate. Reaction R01197. No gene is listed for this step.
Step 9: 2-Oxoglutarate => Isocitrate. Isocitrate + NADP+ <=> 2-Oxoglutarate + CO2 + NADPH + H+ (R00267, EC 1.1.1.42). Catalysed by isocitrate dehydrogenase: icd (KFZ58_11485).
Step 10: Isocitrate => cis-Aconitate. Isocitrate <=> cis-Aconitate + H2O (R01900, EC 4.2.1.3). Catalysed by aconitate hydratase: acnA (KFZ58_09300).
Step 11: cis-Aconitate => Citrate. Citrate <=> cis-Aconitate + H2O (R01325, EC 4.2.1.3). Catalysed by aconitate hydratase: acnA.
Step 12: Citrate => (3S)-Citryl-CoA. Reaction R01322. No gene is listed for this step.
Step 13: (3S)-Citryl-CoA => Oxaloacetate + Acetyl-CoA. Reaction R00354. No gene is listed for this step.

Further reactions:
* Acetyl-CoA => Malonyl-CoA. ATP + Acetyl-CoA + HCO3- <=> ADP + Orthophosphate + Malonyl-CoA (R00742, EC 6.4.1.2). Catalysed by acetyl-CoA carboxylase, biotin carboxylase subunit: KFZ58_09380, accC (KFZ58_10185); acetyl-CoA carboxylase carboxyl transferase subunit alpha: accA (KFZ58_11515); acetyl-CoA carboxylase carboxyl transferase subunit beta: KFZ58_11520; acetyl-CoA carboxylase biotin carboxyl carrier protein: KFZ58_09385, accB (KFZ58_10190), KFZ58_14135.
* (R)-Methylmalonyl-CoA <=> Succinyl-CoA (R00833, EC 5.4.99.2). Catalysed by methylmalonyl-CoA mutase, N-terminal domain: KFZ58_10055; methylmalonyl-CoA mutase, C-terminal domain: mce (KFZ58_10050).
* Acetoacetyl-CoA => Acetyl-CoA. 2 Acetyl-CoA <=> CoA + Acetoacetyl-CoA (R00238, EC 2.3.1.9). Catalysed by acetyl-CoA C-acetyltransferase: KFZ58_13895, KFZ58_14060, KFZ58_16860.
* Formate + Tetrahydrofolate => 10-Formyltetrahydrofolate. Tetrahydrofolate + Formate + ATP <=> ADP + Orthophosphate + 10-Formyltetrahydrofolate (R00943, EC 6.3.4.3). Catalysed by formate--tetrahydrofolate ligase: KFZ58_09495.
* 10-Formyltetrahydrofolate => 5,10-Methenyltetrahydrofolate. 5,10-Methenyltetrahydrofolate + H2O <=> 10-Formyltetrahydrofolate + H+ (R01655, EC 3.5.4.9). Catalysed by methylenetetrahydrofolate dehydrogenase (NADP+) / methenyltetrahydrofolate cyclohydrolase: folD (KFZ58_10170).
* 5,10-Methenyltetrahydrofolate => 5,10-Methylenetetrahydrofolate. 5,10-Methylenetetrahydrofolate + NADP+ <=> 5,10-Methenyltetrahydrofolate + NADPH (R01220, EC 1.5.1.5). Catalysed by methylenetetrahydrofolate dehydrogenase (NADP+) / methenyltetrahydrofolate cyclohydrolase: folD.
* Acetate => Acetyl-CoA. ATP + Acetate + CoA <=> AMP + Diphosphate + Acetyl-CoA (R00235, EC 6.2.1.1). Catalysed by acetyl-CoA synthetase: acsA (KFZ58_00135), KFZ58_05175, KFZ58_07500.

The pathway described above: Carbon fixation pathways in prokaryotes - Virgibacillus salidurans
KEGG pathway vik00720
Class: Metabolism > Energy metabolism

Carbon fixation is an important pathway for autotrophs living in various environments. Plants and cyanobacteria fix CO2 as organic compounds using solar energy mainly by the reductive pentose phosphate cycle (also called Calvin cycle, Calvin-Benson cycle, or Calvin-Benson-Bassham cycle). There are, at least, five additional carbon fixation pathways known to exist in autotrophic bacteria and archaea, which differ in reducing compounds, energy source, and oxygen sensitivity of enzymes. (i) The reductive citric acid cycle (Arnon-Buchanan cycle) is found in microaerophiles and anaerobes, such as green sulfur bacteria. In one complete turn of this cycle, four molecules of CO2 are fixed by the enzymes that are sensitive to oxygen, resulting in the production of one molecule of oxaloacetate, which is itself an intermediate of the cycle. (ii) The reductive acetyl-CoA pathway (Wood-Ljungdahl pathway) is found in strictly anaerobic bacteria and archaea (Proteobacteria, Planctomycetes, Spirochaetes, and Euryarchaeota), some of which are methane-forming. A bifunctional enzyme, carbon monoxide dehydrogenase/acetyl-CoA synthase, catalyzes the reactions from CO2 to CO and from CO2 to a methyl group, and then to generate acetyl-CoA. (iii) The 3-hydroxypropionate bicycle is found in some green non-sulphur bacteria of the family Chloroflexaceae. In one complete turn of this bicycle, three molecules of bicarbonate are converted into one molecule of pyruvate. In addition, this bicycle provides the secondary benefit of useful intermediates for biosynthesis: acetyl-CoA, glyoxylate, and succinyl-CoA. (iv) The hydroxypropionate-hydroxybutyrate cycle is found in aerobic Crenarchaeota, Acidianus, Metallosphaera, and Sulfolobales. Some of the intermediates and the carboxylation reactions are the same as in the 3-hydroxypropionate bicycle. One complete turn of this cycle generates two molecules of acetyl-CoA, one of which is reutilized in the the cycle and the other is removed for cell material biosynthesis. (v) The dicarboxylate-hydroxybutyrate cycle was named after its intermediates: succinate (a kind of dicarboxylate) and hydroxybutyrate. This cycle has been found only in Ignicoccus hospitals, a strictly anaerobic hyperthermophilic archaea. Recent genome study suggests that this cycle may exist in Desulfurococcales (to which Ignicoccus belongs) and Thermoproteales (a taxon close to the origin of archaea). The first half of the cycle, from acetyl-CoA to succinate-CoA, corresponds to the reductive citric acid cycle and the latter half of the cycle, from succinate-CoA to two molecules of acetyl-CoA, corresponds to the hydroxypropionate-hydroxybutyrate cycle.

Modules complete in this genome:
* Phosphate acetyltransferase-acetate kinase pathway, acetyl-CoA => acetate (M00579)
